Carbohydrate metabolism > fermentation > lactic acid fermentation > L-lactate dehydrogenase
Selaginella moellendorffii, MapMan bin assignment (PLAZA 5.0)

Identifier: 3.11.2.1
Parent bin: Carbohydrate metabolism > fermentation > lactic acid fermentation

Genes assigned to this bin (2):
- SMO116G0389
- SMO356G0074
